Organism: Alistipes shahii WAL 8301
Category: Metabolic
Propagated by homology from PW002102

## Summary
Escherichia coli can utilize the monosaccharide D-ribose as the sole source of carbon and energy for the cell. A high-affinity ABC transport system transports D-ribose into the cell as unphosphorylated beta-D-ribopyranose. Ribose pyranase converts between the furanose and pyranose forms of beta-D-ribose. D-ribofuranose converts between the alpha and beta anomers quickly and spontaneously. Ribokinase converts D-ribose to the pentose phosphate pathway intermediate, D-ribose 5-phosphate, which can enter the central metabolism pathways to meet the cells needs.

## Reactions among these elements
1. β-D-ribofuranose <=> D-Ribose
2. D-Ribose + Adenosine triphosphate => D-Ribose 5-phosphate + Adenosine diphosphate; enzyme: Ribokinase, ribokinase

## Compounds and other labels in the diagram
Adenosine diphosphate; Adenosine triphosphate; D-Ribose; D-Ribose 5-phosphate; Hydrogen Ion; Peptide; Phosphate; Water; β-D-ribofuranose; β-D-Ribopyranose

Pathway: Ribose Degradation (PW339809)